Organism: Bradyrhizobium niftali. Proteins placed by automatic annotation (unreviewed entries).

Other members. Genes: E4K65_33400 (A0A4Y9LJG5)

Pathway: UDP-alpha-D-xylose biosynthesis (nucleotide-sugar biosynthesis) in Bradyrhizobium niftali.
